Organism: Gossypium hirsutum
Source: MapMan bin assignment (PLAZA 5.0)

GAUT1:GAUT7 galacturonosyltransferase heterodimer (9):
Gohir.D09G215600, Gohir.A02G089300, Gohir.A11G083400, Gohir.A08G128500, Gohir.D08G149800, Gohir.D02G112200, Gohir.A09G213674, Gohir.D07G150700, Gohir.D11G087500

Methyltransferase (5):
Gohir.A08G033100, Gohir.A11G085700, Gohir.D08G043800, Gohir.D08G150900, Gohir.D11G089900

Methyltransferase (10):
Gohir.D03G031200 Gohir.D01G170600 Gohir.A05G212700 Gohir.D11G211600 Gohir.D03G031300 Gohir.A11G211500 Gohir.A02G149000 Gohir.A01G179800 Gohir.A02G149100 Gohir.D05G215900

MapMan bin: Cell wall organisation > pectin > homogalacturonan > biosynthesis
Identifier: 21.3.1.1
Parent bin: Cell wall organisation > pectin > homogalacturonan
Child terms with annotated genes: Cell wall organisation > pectin > homogalacturonan > biosynthesis > GAUT1:GAUT7 galacturonosyltransferase heterodimer (9); Cell wall organisation > pectin > homogalacturonan > biosynthesis > methyltransferase (QUA) (5); Cell wall organisation > pectin > homogalacturonan > biosynthesis > methyltransferase (CGR) (10)
